Organism: Trema orientale. Proteins placed by automatic annotation (unreviewed entries).

Other members. Genes: TorRG33x02_300320 (A0A2P5C2H3)

Pathway: dimethylallyl diphosphate biosynthesis (isoprenoid biosynthesis) in Trema orientale.
